Organism: Vibrio anguillarum. Proteins placed by automatic annotation (unreviewed entries).

Sub-pathway: D-glyceraldehyde 3-phosphate and glycerone phosphate from D-glucose
Step 2 of 4: glucose-6-phosphate isomerase (EC 5.3.1.9). Genes: pgi (DYL72_09230, A0A1Q1KZH9)
  alpha-D-glucose 6-phosphate = beta-D-fructose 6-phosphate [RHEA:11816]
Step 3 of 4: 6-phosphofructokinase (EC 2.7.1.11). Genes: pfkA (DYL72_06145, A0A289GF54)
  beta-D-fructose 6-phosphate + ATP = beta-D-fructose 1,6-bisphosphate + ADP + H(+) [RHEA:16109]
Step 4 of 4: fructose-bisphosphate aldolase (EC 4.1.2.13). Genes: DYL72_09865 (A0A191W1B9)
  beta-D-fructose 1,6-bisphosphate = D-glyceraldehyde 3-phosphate + dihydroxyacetone phosphate [RHEA:14729]

Sub-pathway: D-glyceraldehyde 3-phosphate from glycerone phosphate
Step 1 of 1: triose-phosphate isomerase (EC 5.3.1.1). Genes: tpiA (DYL72_05990, A0A1Q1LNH0)
  D-glyceraldehyde 3-phosphate = dihydroxyacetone phosphate [RHEA:18585]

Sub-pathway: pyruvate from D-glyceraldehyde 3-phosphate
Step 2 of 5: phosphoglycerate kinase (EC 2.7.2.3). Genes: pgk (DYL72_09860, A0A1Q1HKM5)
  (2R)-3-phosphoglycerate + ATP = (2R)-3-phospho-glyceroyl phosphate + ADP [RHEA:14801]
Step 3 of 5: phosphoglycerate mutase (2,3-diphosphoglycerate-dependent) (EC 5.4.2.11); phosphoglycerate mutase (2,3-diphosphoglycerate-independent) (EC 5.4.2.12). Genes: gpmI (DYL72_09005, A0A289G939)
  (2R)-2-phosphoglycerate = (2R)-3-phosphoglycerate [RHEA:15901]
Step 4 of 5: phosphopyruvate hydratase (EC 4.2.1.11). Genes: eno (DYL72_04840, A0A191W6B1)
  (2R)-2-phosphoglycerate = phosphoenolpyruvate + H2O [RHEA:10164]
Step 5 of 5: pyruvate kinase (EC 2.7.1.40). Genes: pykF (DYL72_09900, A0A289G957), pyk (DYL72_02445, A0A289GD23), pyk (DYL72_20145, A0A289GHK4)
  pyruvate + ATP = phosphoenolpyruvate + ADP + H(+) [RHEA:18157]

Pathway: glycolysis (carbohydrate degradation) in Vibrio anguillarum.
